L-serine biosynthesis in Elizabethkingia meningoseptica

Class: Amino-acid biosynthesis. Proteins placed by automatic annotation (unreviewed entries).

Sub-pathway: L-serine from 3-phospho-D-glycerate
Step 2 of 3: phosphoserine transaminase (EC 2.6.1.52). Genes: serC (BMF97_13850, A0A1T3FEY6)
  O-phospho-L-serine + 2-oxoglutarate = 3-phosphooxypyruvate + L-glutamate [RHEA:14329]
  4-(phosphooxy)-L-threonine + 2-oxoglutarate = (R)-3-hydroxy-2-oxo-4-phosphooxybutanoate + L-glutamate [RHEA:16573]
